Guanine degradation in Acinetobacter kyonggiensis

Class: Purine metabolism. Proteins placed by automatic annotation (unreviewed entries).

Sub-pathway: xanthine from guanine
Step 1 of 1: guanine deaminase (EC 3.5.4.3). Genes: SAMN05421643_12114 (A0A1H3LW13)
  guanine + H2O + H(+) = xanthine + NH4(+) [RHEA:14665]
